L-isoleucine biosynthesis in Moraxella caviae

Class: Amino-acid biosynthesis. Proteins placed by automatic annotation (unreviewed entries).

Sub-pathway: 2-oxobutanoate from L-threonine
Step 1 of 1: threonine ammonia-lyase (EC 4.3.1.19). Genes: ilvA (B0181_00835, A0A1T0ABP2)
  L-threonine = 2-oxobutanoate + NH4(+) [RHEA:22108]

Sub-pathway: L-isoleucine from 2-oxobutanoate
Step 1 of 4: acetolactate synthase (EC 2.2.1.6). Genes: B0181_08520 (A0A1S9ZXP5), B0181_08525 (A0A1S9ZXS1)
  2 pyruvate + H(+) = (2S)-2-acetolactate + CO2 [RHEA:25249]
Step 2 of 4: ketol-acid reductoisomerase (NADP(+)) (EC 1.1.1.86); ketol-acid reductoisomerase [NAD(P)(+)] (EC 1.1.1.383). Genes: ilvC (B0181_08500, A0A1S9ZZC4)
  (2R)-2,3-dihydroxy-3-methylbutanoate + NADP(+) = (2S)-2-acetolactate + NADPH + H(+) [RHEA:22068]
  (2R,3R)-2,3-dihydroxy-3-methylpentanoate + NADP(+) = (S)-2-ethyl-2-hydroxy-3-oxobutanoate + NADPH + H(+) [RHEA:13493]
Step 3 of 4: dihydroxy-acid dehydratase (EC 4.2.1.9). Genes: ilvD (B0181_08055, A0A1S9ZYG1)
  (2R,3R)-2,3-dihydroxy-3-methylpentanoate = (S)-3-methyl-2-oxopentanoate + H2O [RHEA:27694]
  (2R)-2,3-dihydroxy-3-methylbutanoate = 3-methyl-2-oxobutanoate + H2O [RHEA:24809]
Step 4 of 4: branched-chain-amino-acid transaminase (EC 2.6.1.42). Genes: ilvE (B0181_04900, A0A1T0A3B7)
  L-valine + 2-oxoglutarate = 3-methyl-2-oxobutanoate + L-glutamate [RHEA:24813]
  L-isoleucine + 2-oxoglutarate = (S)-3-methyl-2-oxopentanoate + L-glutamate [RHEA:24801]
  L-leucine + 2-oxoglutarate = 4-methyl-2-oxopentanoate + L-glutamate [RHEA:18321]
